EMBL GEMs Leeuwenhoekiella blandensis MED217: Vitamins and Cofactor Biosynthesis
Organism: Leeuwenhoekiella blandensis MED217
6 reactions and 4 genes.
The model file names no subsystems; reactions are grouped by the subsystem or pathway that their identifiers have in BiGG, VMH, KEGG or MetaCyc, so a group may be only a fragment of its pathway.

reaction | equation | compartment | EC | gene rule | PMID
ACPS: Acyl Carrier Protein Synthase | CoA + H2O => 2 H+ + Pantetheine 4'-phosphate + Adenosine 3',5'-bisphosphate | cytosol | 3.6.1.- | MED217_RS10255 | -
CPPPGOAN2: Oxygen Independent coproporphyrinogen-III oxidase | 2 S-Adenosyl-L-methionine + Coproporphyrinogen III + 2 NADPH + 2 Ferredoxin (oxidized form 4:2) => 2 CO2 + 2 5'-Deoxyadenosine + 2 H+ + 2 L-Methionine + 2 NADP+ + Protoporphyrinogen IX + 2 Ferredoxin (reduced form 4:2) | cytosol | - | hemW | -
HMPK2: Hydroxymethylpyrimidine kinase (CTP) | 4-Amino-5-hydroxymethyl-2-methylpyrimidine + CTP => 4-Amino-2-methyl-5-phosphomethylpyrimidine + CDP + H+ | cytosol | - | thiD | -
HMPK3: Hydroxymethylpyrimidine kinase (UTP) | 4-Amino-5-hydroxymethyl-2-methylpyrimidine + UTP => 4-Amino-2-methyl-5-phosphomethylpyrimidine + H+ + UDP | cytosol | - | thiD | -
HMPK4: Hydroxymethylpyrimidine kinase (GTP) | 4-Amino-5-hydroxymethyl-2-methylpyrimidine + GTP => 4-Amino-2-methyl-5-phosphomethylpyrimidine + GDP + H+ | cytosol | - | thiD | -
PPNCL: Phosphopantothenate-cysteine ligase | D-4'-Phosphopantothenate + CTP + L-Cysteine => N-((R)-4-Phosphopantothenoyl)-L-cysteine + CDP + H+ + Phosphate | cytosol | 6.3.2.5 | coaBC | -